Organism: Mizugakiibacter sediminis. Proteins placed by automatic annotation (unreviewed entries).

Sub-pathway: L-kynurenine from L-tryptophan
Step 1 of 2: tryptophan 2,3-dioxygenase (EC 1.13.11.11). Genes: kynA (MBSD_n0479, A0A0K8QJU5)
  L-tryptophan + O2 = N-formyl-L-kynurenine [RHEA:24536]

Pathway: L-tryptophan degradation via kynurenine pathway (amino-acid degradation) in Mizugakiibacter sediminis.
